EMBL GEMs Brevibacillus massiliensis: Nitrogen metabolism
Organism: Brevibacillus massiliensis
8 reactions and 5 genes.
The model file names no subsystems; reactions are grouped by the subsystem or pathway that their identifiers have in BiGG, VMH, KEGG or MetaCyc, so a group may be only a fragment of its pathway.

1. Allantoinase (ALLTN), EC 3.5.2.5
   Allantoin + H2O -> Allantoate + H+  (cytosol)
   Genes: WP_019120358.1 or WP_019122437.1 or WP_026074184.1

2. Nitrate reductase (Menaquinol-8) (periplasm) (NO3R2bpp), EC 1.7.99.4
   Menaquinol 8 [cytosol] + Nitrate [periplasm] -> Menaquinone 8 [cytosol] + H2O [periplasm] + Nitrite [periplasm]

3. Nitrite Reductase (Ubiquinole-8, periplasm) (NTRIR3pp)
   3 Ubiquinol-8 [cytosol] + 2 H+ [periplasm] + Nitrite [periplasm] -> 3 Ubiquinone-8 [cytosol] + 2 H2O [periplasm] + Ammonium [periplasm]

4. Nitrite Reductase (Menaquinole-8, periplasm) (NTRIR4pp)
   3 Menaquinol 8 [cytosol] + 2 H+ [periplasm] + Nitrite [periplasm] -> 3 Menaquinone 8 [cytosol] + 2 H2O [periplasm] + Ammonium [periplasm]

5. Nitric oxide dioxygenase (NODOx), EC 1.14.12.17
   NADH + 2 Nitric oxide + 2 O2 -> H+ + NAD+ + 2 Nitrate  (cytosol)
   Genes: WP_019121549.1

6. Nitric oxide dioxygenase (NODOy), EC 1.14.12.17
   NADPH + 2 Nitric oxide + 2 O2 -> H+ + NADP+ + 2 Nitrate  (cytosol)
   Genes: WP_019121549.1

7. Ferredoxin-Nitrite Reductase (NOR_syn), EC 1.7.7.1
   8 H+ + Nitrite + 6 Reduced ferredoxin -> 2 H2O + Ammonium + 6 Oxidized ferredoxin  (cytosol)
   Genes: WP_019119859.1

8. Ureidoglycolate hydrolase (UGLYCH), EC 3.5.3.19
   2 H+ + H2O + (-)-Ureidoglycolate -> CO2 + Glyoxylate + 2 Ammonium  (cytosol)

Genes: WP_019120358.1, WP_019122437.1, WP_026074184.1, WP_019121549.1, WP_019119859.1